Thymidylate biosynthesis in Candidatus Roizmanbacteria bacterium

Genome GCA_016700135.1 (Other_Bacteria); 4 of 7 orthologous groups present.

- Dcd, dCTP deaminase (COG0717; EC 3.5.4.13): IPM65_03195 (QQS44579.1, 185 aa)
  dCTP + H2O + H(+) = dUTP + NH4(+)
- Dut, dUTP pyrophosphatase (dUTPase) (COG0756; EC 3.6.1.23): IPM65_03330 (QQS44605.1, 143 aa)
  dUTP + H2O = dUMP + diphosphate + H(+)
- ThyA, Thymidylate synthase (COG0207; EC 2.1.1.45): IPM65_03325 (QQS44604.1, 303 aa)
  dUMP + (6R)-5,10-methylene-5,6,7,8-tetrahydrofolate = 7,8-dihydrofolate + dTMP
- Tmk, Thymidylate kinase (COG0125; EC 2.7.4.9): IPM65_05390 (QQS43557.1, 233 aa)
  dTMP + ATP = dTDP + ADP
Not found in this genome: NrdD (COG1328), Dut2 (COG4508), ThyX (COG1351)
